Organism: Pisum sativum
Source: MapMan bin assignment (PLAZA 5.0)

Genes assigned to this bin (1):
- Psat3g165680

MapMan bin: Coenzyme metabolism > iron-sulfur cluster assembly machinery > plastidial SUF system > assembly phase > SUF-BCD scaffold complex > component SUF-B
Identifier: 7.11.1.1.1.1
Parent bin: Coenzyme metabolism > iron-sulfur cluster assembly machinery > plastidial SUF system > assembly phase > SUF-BCD scaffold complex
